Clusters of the STRING functional association network
Organism: Lupinus angustifolius

Anaerobic respiration, and Enoyl-CoA hydratase/isomerase: TanjilG_13075, TanjilG_08196, TanjilG_30766, TanjilG_06595, TanjilG_24741
Mixed, incl. MAPK cascade, and Response to low humidity: TanjilG_27398, TanjilG_06795, TanjilG_18249, TanjilG_03579, TanjilG_00170, TanjilG_14075, TanjilG_10917, TanjilG_13774, TanjilG_28705, TanjilG_12991, TanjilG_02147, TanjilG_24229, TanjilG_19275, TanjilG_32682, TanjilG_26483, TanjilG_26723, TanjilG_24457, TanjilG_07233, TanjilG_13699, TanjilG_32681, TanjilG_09151, TanjilG_11913, TanjilG_21235, TanjilG_08187, TanjilG_31860, TanjilG_07399, TanjilG_21983, TanjilG_20651, TanjilG_04845, TanjilG_05477, TanjilG_25507, TanjilG_22112, TanjilG_01443, TanjilG_07125, TanjilG_12677, TanjilG_16656, TanjilG_17162, TanjilG_17166, TanjilG_17355, TanjilG_26083, TanjilG_26389, TanjilG_05007, TanjilG_29544, TanjilG_32568, TanjilG_23570, TanjilG_04004, TanjilG_03115, TanjilG_03268, TanjilG_05849, TanjilG_27903, TanjilG_28079, TanjilG_04131, TanjilG_04688, TanjilG_04493, TanjilG_04447, TanjilG_13461, TanjilG_13486, TanjilG_09437
MAPK cascade, and Response to low humidity: TanjilG_27398, TanjilG_06795, TanjilG_18249, TanjilG_03579, TanjilG_00170, TanjilG_14075, TanjilG_10917, TanjilG_13774, TanjilG_28705, TanjilG_12991, TanjilG_24229, TanjilG_19275, TanjilG_32682, TanjilG_26483, TanjilG_26723, TanjilG_24457, TanjilG_07233, TanjilG_13699, TanjilG_32681, TanjilG_11913, TanjilG_21235, TanjilG_08187, TanjilG_31860, TanjilG_07399, TanjilG_21983, TanjilG_20651, TanjilG_25507, TanjilG_22112, TanjilG_07125, TanjilG_12677, TanjilG_16656, TanjilG_17162, TanjilG_17166, TanjilG_17355, TanjilG_26083, TanjilG_26389, TanjilG_05007, TanjilG_32568, TanjilG_23570, TanjilG_04004, TanjilG_03115, TanjilG_03268, TanjilG_05849, TanjilG_27903, TanjilG_04131, TanjilG_04688, TanjilG_04493, TanjilG_04447, TanjilG_13461, TanjilG_13486, TanjilG_09437
MAPK cascade, and Response to low humidity: TanjilG_27398, TanjilG_06795, TanjilG_18249, TanjilG_03579, TanjilG_00170, TanjilG_14075, TanjilG_10917, TanjilG_13774, TanjilG_28705, TanjilG_24229, TanjilG_19275, TanjilG_32682, TanjilG_26723, TanjilG_24457, TanjilG_07233, TanjilG_13699, TanjilG_32681, TanjilG_08187, TanjilG_31860, TanjilG_21983, TanjilG_20651, TanjilG_25507, TanjilG_07125, TanjilG_12677, TanjilG_16656, TanjilG_17162, TanjilG_17166, TanjilG_26083, TanjilG_26389, TanjilG_05007, TanjilG_32568, TanjilG_23570, TanjilG_04004, TanjilG_03115, TanjilG_03268, TanjilG_05849, TanjilG_27903, TanjilG_04131, TanjilG_04688, TanjilG_04493, TanjilG_13461, TanjilG_13486, TanjilG_09437
MAPK cascade: TanjilG_27398, TanjilG_18249, TanjilG_00170, TanjilG_14075, TanjilG_13774, TanjilG_28705, TanjilG_32682, TanjilG_26723, TanjilG_24457, TanjilG_13699, TanjilG_32681, TanjilG_31860, TanjilG_21983, TanjilG_20651, TanjilG_25507, TanjilG_07125, TanjilG_12677, TanjilG_17162, TanjilG_17166, TanjilG_26083, TanjilG_26389, TanjilG_05007, TanjilG_32568, TanjilG_23570, TanjilG_04004, TanjilG_03268, TanjilG_05849, TanjilG_27903, TanjilG_04688, TanjilG_04493, TanjilG_13486, TanjilG_09437
Signal transduction by L1, and Mitogen-activated protein (MAP) kinase, conserved site: TanjilG_27398, TanjilG_18249, TanjilG_00170, TanjilG_14075, TanjilG_28705, TanjilG_32682, TanjilG_24457, TanjilG_32681, TanjilG_21983, TanjilG_20651, TanjilG_25507, TanjilG_17162, TanjilG_23570, TanjilG_04004, TanjilG_03268, TanjilG_05849, TanjilG_27903, TanjilG_04688
Mixed, incl. Signal transduction by L1, and Response to low humidity: TanjilG_27398, TanjilG_18249, TanjilG_00170, TanjilG_14075, TanjilG_32682, TanjilG_32681, TanjilG_21983, TanjilG_20651, TanjilG_25507, TanjilG_03268, TanjilG_27903
Signal transduction by L1, and Mitogen-activated protein (MAP) kinase, conserved site: TanjilG_27398, TanjilG_00170, TanjilG_21983, TanjilG_20651, TanjilG_25507, TanjilG_27903
Signal transduction by L1, and MAP kinase kinase kinase activity: TanjilG_28705, TanjilG_24457, TanjilG_17162, TanjilG_23570, TanjilG_04004, TanjilG_05849, TanjilG_04688
Mixed, incl. Signal transduction by L1, and MAP kinase kinase kinase activity: TanjilG_13774, TanjilG_26723, TanjilG_13699, TanjilG_07125, TanjilG_12677, TanjilG_17166, TanjilG_26083, TanjilG_05007, TanjilG_32568, TanjilG_04493, TanjilG_13486, TanjilG_09437
Signal transduction by L1, and MAP kinase kinase kinase activity: TanjilG_13699, TanjilG_07125, TanjilG_12677, TanjilG_26083, TanjilG_05007, TanjilG_13486
Mixed, incl. MAP kinase activity, and Pattern recognition receptor signaling pathway: TanjilG_06795, TanjilG_03579, TanjilG_10917, TanjilG_24229, TanjilG_19275, TanjilG_07233, TanjilG_08187, TanjilG_16656, TanjilG_03115, TanjilG_04131, TanjilG_13461
Mixed, incl. Response to herbivore, and Mitogen-activated protein (MAP) kinase, conserved site: TanjilG_06795, TanjilG_10917, TanjilG_24229, TanjilG_08187, TanjilG_03115, TanjilG_04131
Mixed, incl. Receptor-like cytosolic serine/threonine-protein kinase RBK1/2/STUNTED, and NAF domain: TanjilG_03579, TanjilG_19275, TanjilG_07233, TanjilG_16656, TanjilG_13461
Mixed, incl. Inflorescence development, and Mitogen-activated protein (MAP) kinase, conserved site: TanjilG_12991, TanjilG_26483, TanjilG_11913, TanjilG_21235, TanjilG_22112
Mixed, incl. Histone H4, and AN1-like Zinc finger: TanjilG_32444, TanjilG_24014, TanjilG_14772, TanjilG_02970, TanjilG_26821, TanjilG_13547
Mixed, incl. Calcium-dependent protein kinase activity, and Proline-rich receptor-like protein kinase PERK1-13-like: TanjilG_25147, TanjilG_23110, TanjilG_06173, TanjilG_10881, TanjilG_12907, TanjilG_22285, TanjilG_30748, TanjilG_08534, TanjilG_20262, TanjilG_28441, TanjilG_12130, TanjilG_11345, TanjilG_05555, TanjilG_02150, TanjilG_32452, TanjilG_17649, TanjilG_29244, TanjilG_07249, TanjilG_11612, TanjilG_13697, TanjilG_11650, TanjilG_21239, TanjilG_27383, TanjilG_02525, TanjilG_05686, TanjilG_05606, TanjilG_22084, TanjilG_07446, TanjilG_07447, TanjilG_08730, TanjilG_07068, TanjilG_17146, TanjilG_09663, TanjilG_19427, TanjilG_29513, TanjilG_11834, TanjilG_23565, TanjilG_03387, TanjilG_32757, TanjilG_27923, TanjilG_28029, TanjilG_15941, TanjilG_31683, TanjilG_21282, TanjilG_32888, TanjilG_28665, TanjilG_08599, TanjilG_04294, TanjilG_04520, TanjilG_22451
Mixed, incl. Calcium-dependent protein kinase activity, and Proline-rich receptor-like protein kinase PERK1-13-like: TanjilG_25147, TanjilG_06173, TanjilG_10881, TanjilG_12907, TanjilG_22285, TanjilG_30748, TanjilG_08534, TanjilG_20262, TanjilG_28441, TanjilG_12130, TanjilG_11345, TanjilG_05555, TanjilG_17649, TanjilG_29244, TanjilG_07249, TanjilG_11612, TanjilG_13697, TanjilG_11650, TanjilG_21239, TanjilG_27383, TanjilG_02525, TanjilG_05686, TanjilG_05606, TanjilG_22084, TanjilG_07446, TanjilG_07447, TanjilG_08730, TanjilG_17146, TanjilG_09663, TanjilG_19427, TanjilG_29513, TanjilG_11834, TanjilG_23565, TanjilG_03387, TanjilG_32757, TanjilG_27923, TanjilG_15941, TanjilG_31683, TanjilG_21282, TanjilG_32888, TanjilG_28665, TanjilG_08599, TanjilG_04294
Mixed, incl. Proline-rich receptor-like protein kinase PERK1-13-like, and LEAF RUST 10 DISEASE-RESISTANCE LOCUS RECEPTOR-LIKE PROTEIN KINASE-like 1.1/1.2/1.3/1.4/1.5: TanjilG_25147, TanjilG_12907, TanjilG_22285, TanjilG_30748, TanjilG_08534, TanjilG_28441, TanjilG_12130, TanjilG_05555, TanjilG_29244, TanjilG_07249, TanjilG_11612, TanjilG_27383, TanjilG_22084, TanjilG_07446, TanjilG_07447, TanjilG_08730, TanjilG_17146, TanjilG_09663, TanjilG_19427, TanjilG_32757, TanjilG_15941, TanjilG_21282, TanjilG_32888
Mixed, incl. Proline-rich receptor-like protein kinase PERK1-13-like, and PDPK1 family: TanjilG_25147, TanjilG_12907, TanjilG_22285, TanjilG_30748, TanjilG_08534, TanjilG_05555, TanjilG_29244, TanjilG_07249, TanjilG_11612, TanjilG_27383, TanjilG_17146, TanjilG_09663, TanjilG_19427, TanjilG_32757, TanjilG_15941, TanjilG_21282, TanjilG_32888
Mixed, incl. Proline-rich receptor-like protein kinase PERK1-13-like, and PDPK1 family: TanjilG_25147, TanjilG_22285, TanjilG_30748, TanjilG_08534, TanjilG_05555, TanjilG_29244, TanjilG_07249, TanjilG_11612, TanjilG_27383, TanjilG_19427, TanjilG_32757, TanjilG_32888
Mixed, incl. PDPK1 family, and Proline-rich receptor-like protein kinase PERK1-13-like: TanjilG_25147, TanjilG_22285, TanjilG_30748, TanjilG_08534, TanjilG_19427, TanjilG_32888
Mixed, incl. LEAF RUST 10 DISEASE-RESISTANCE LOCUS RECEPTOR-LIKE PROTEIN KINASE-like 1.1/1.2/1.3/1.4/1.5, and Proline-rich receptor-like protein kinase PERK1-13-like: TanjilG_29244, TanjilG_07249, TanjilG_11612, TanjilG_27383, TanjilG_32757
Mixed, incl. Post NMDA receptor activation events, and Proline-rich receptor-like protein kinase PERK1-13-like: TanjilG_12907, TanjilG_17146, TanjilG_09663, TanjilG_15941, TanjilG_21282
Mixed, incl. Dirigent protein, and NAF domain: TanjilG_28441, TanjilG_12130, TanjilG_22084, TanjilG_07446, TanjilG_07447, TanjilG_08730
Mixed, incl. Calcium-dependent protein kinase activity, and PDPK1 family: TanjilG_06173, TanjilG_10881, TanjilG_20262, TanjilG_11345, TanjilG_17649, TanjilG_11650, TanjilG_21239, TanjilG_02525, TanjilG_05686, TanjilG_05606, TanjilG_29513, TanjilG_11834, TanjilG_23565, TanjilG_03387, TanjilG_27923, TanjilG_28665, TanjilG_08599
Mostly uncharacterized, incl. PDPK1 family, and Response to chitin: TanjilG_06173, TanjilG_11345, TanjilG_17649, TanjilG_21239, TanjilG_02525, TanjilG_05686, TanjilG_05606, TanjilG_29513, TanjilG_03387, TanjilG_27923, TanjilG_08599
Mixed, incl. Response to chitin, and Calcium-dependent protein kinase activity: TanjilG_11345, TanjilG_21239, TanjilG_02525, TanjilG_03387, TanjilG_27923, TanjilG_08599
Mixed, incl. PDPK1 family, and Proline-rich receptor-like protein kinase PERK1-13-like: TanjilG_06173, TanjilG_17649, TanjilG_05686, TanjilG_05606, TanjilG_29513
Mixed, incl. Cold acclimation, and Receptor-like cytosolic serine/threonine-protein kinase RBK1/2/STUNTED: TanjilG_10881, TanjilG_20262, TanjilG_11650, TanjilG_11834, TanjilG_23565, TanjilG_28665
Mixed, incl. Leucine Rich repeats (2 copies), and Receptor-like protein kinase FERONIA-like: TanjilG_23110, TanjilG_02150, TanjilG_32452, TanjilG_07068, TanjilG_22451
Mixed, incl. Proline-rich receptor-like protein kinase PERK1-13-like, and Calcium-dependent protein kinase activity: TanjilG_17954, TanjilG_13001, TanjilG_07657, TanjilG_20293, TanjilG_08833, TanjilG_08748, TanjilG_20737, TanjilG_22185, TanjilG_26230, TanjilG_27586, TanjilG_29650, TanjilG_30280, TanjilG_11764, TanjilG_09342, TanjilG_31489
Mixed, incl. Wall-associated receptor kinase C-terminal, and Proline-rich receptor-like protein kinase PERK1-13-like: TanjilG_13001, TanjilG_08833, TanjilG_08748, TanjilG_22185, TanjilG_26230, TanjilG_27586, TanjilG_09342
Mixed, incl. Post NMDA receptor activation events, and Response to cycloheximide: TanjilG_27615, TanjilG_24278, TanjilG_22243, TanjilG_06775, TanjilG_15307, TanjilG_08934, TanjilG_27189, TanjilG_30245, TanjilG_23585, TanjilG_04665, TanjilG_04303, TanjilG_20362
Post NMDA receptor activation events, and NAF domain: TanjilG_22243, TanjilG_08934, TanjilG_23585, TanjilG_04303, TanjilG_20362
Calmodulin-dependent protein kinase activity, and Response to freezing: TanjilG_03446, TanjilG_32193, TanjilG_07538, TanjilG_03486, TanjilG_28530, TanjilG_11552, TanjilG_00290, TanjilG_20825, TanjilG_03958, TanjilG_28288, TanjilG_04756, TanjilG_22562, TanjilG_13507
Calmodulin-dependent protein kinase activity, and Response to freezing: TanjilG_03446, TanjilG_32193, TanjilG_07538, TanjilG_28530, TanjilG_00290
Mixed, incl. Pre-rRNA-processing protein TSR2, and AAA domain: TanjilG_14795, TanjilG_13846, TanjilG_00241, TanjilG_21826, TanjilG_09139, TanjilG_01758
Mixed, incl. Response to freezing, and Calcium-dependent protein kinase activity: TanjilG_03486, TanjilG_11552, TanjilG_20825, TanjilG_28288, TanjilG_04756, TanjilG_13507
Mixed, incl. NAF domain, and Calcium-dependent protein kinase activity: TanjilG_10537, TanjilG_15180, TanjilG_00553, TanjilG_29566, TanjilG_26941
